Lysine biosynthesis in cyanobacterium endosymbiont of Rhopalodia gibberula

Genome GCF_003574135.1 (Cyanobacteriota); 8 of 12 orthologous groups present.

- MetL1, Aspartate kinase (COG0527; EC 2.7.2.4): RGRSB_RS07085 (WP_119260440.1, 599 aa)
  L-aspartate + ATP = 4-phospho-L-aspartate + ADP
- Asd, Aspartate-semialdehyde dehydrogenase (COG0136; EC 1.2.1.11): RGRSB_RS03285 (WP_119259826.1, 348 aa)
  L-aspartate 4-semialdehyde + phosphate + NADP(+) = 4-phospho-L-aspartate + NADPH + H(+)
- DapA, 4-hydroxy-tetrahydrodipicolinate synthase (COG0329; EC 4.3.3.7): RGRSB_RS03280 (WP_119259825.1, 296 aa)
  L-aspartate 4-semialdehyde + pyruvate = (2S,4S)-4-hydroxy-2,3,4,5-tetrahydrodipicolinate + H2O + H(+)
- DapB, 4-hydroxy-tetrahydrodipicolinate reductase (COG0289; EC 1.17.1.8): RGRSB_RS04050 (WP_119259952.1, 275 aa)
  (1) (S)-2,3,4,5-tetrahydrodipicolinate + NAD(+) + H2O = (2S,4S)-4-hydroxy-2,3,4,5-tetrahydrodipicolinate + NADH + H(+). (2) (S)-2,3,4,5-tetrahydrodipicolinate + NADP(+) + H2O = (2S,4S)-4-hydroxy-2,3,4,5-tetrahydrodipicolinate + NADPH + H(+)
- AbgB, N-acetyldiaminopimelate deacetylase (COG1473; EC 3.5.1.47): RGRSB_RS00475 (WP_119259357.1, 393 aa), RGRSB_RS02495 (WP_119259695.1, 404 aa)
  N-acetyl-(2S,6S)-2,6-diaminopimelate + H2O = (2S,6S)-2,6-diaminopimelate + acetate
- DapF, Diaminopimelate epimerase (COG0253; EC 5.1.1.7): RGRSB_RS07900 (WP_119260574.1, 279 aa)
  (2S,6S)-2,6-diaminopimelate = meso-2,6-diaminopimelate
- LysA, Diaminopimelate decarboxylase (COG0019; EC 4.1.1.20): RGRSB_RS07615 (WP_119260521.1, 474 aa)
  meso-2,6-diaminopimelate + H(+) = L-lysine + CO2
- LysX, LysW-2-aminoadipate ligase (COG0189; EC 6.3.2.43): RGRSB_RS08245 (WP_119260629.1, 301 aa), RGRSB_RS09320 (WP_119260812.1, 319 aa)
  [amino-group carrier protein]-C-terminal-L-glutamate + L-2-aminoadipate + ATP = [amino-group carrier protein]-C-terminal-N-(1,4-dicarboxybutan-1-yl)-L-glutamine + ADP + phosphate + H(+)
Not found in this genome: DapD (COG2171), ARO8 (COG1167), Lys2b (COG3320), Saccharopine reductase (COG1748)
